Organism: Populus trichocarpa
Source: MapMan bin assignment (PLAZA 5.0)

Acyl-CoA:diacylglycerol acyltransferase activities (5):
LOC18107695, LOC7454998, LOC7481443, LOC7484659, LOC7496487

Phospholipid:diacylglycerol acyltransferase activities (3):
- LOC7490955 (phospholipid:diacylglycerol acyltransferase 1)
- LOC18098005 (putative phospholipid:diacylglycerol acyltransferase 2)
- LOC7475706 (phospholipid:diacylglycerol acyltransferase 1)

MapMan bin: Lipid metabolism > glycerolipid biosynthesis > triacylglycerol
Identifier: 5.2.3
Parent bin: Lipid metabolism > glycerolipid biosynthesis
Child terms with annotated genes: Lipid metabolism > glycerolipid biosynthesis > triacylglycerol > acyl-CoA:diacylglycerol acyltransferase activities (5); Lipid metabolism > glycerolipid biosynthesis > triacylglycerol > phospholipid:diacylglycerol acyltransferase activities (3)
